Glycogen biosynthesis in Cereibacter changlensis JA139

Class: Glycan biosynthesis. Proteins placed by automatic annotation (unreviewed entries).

Member: glucose-1-phosphate adenylyltransferase (EC 2.7.7.27). Genes: glgC (C5F48_18715, A0A2T4JQM1)
  alpha-D-glucose 1-phosphate + ATP + H(+) = ADP-alpha-D-glucose + diphosphate [RHEA:12120]
Other members. Genes: glgB (C5F48_18720, A0A2T4JQM2), C5F48_17040 (A0A2T4JRK2)
